Organism: Campylobacter geochelonis. Proteins placed by automatic annotation (unreviewed entries).

Sub-pathway: AMP from IMP
Step 1 of 2: adenylosuccinate synthase (EC 6.3.4.4). Genes: purA (ERS672216_01038, A0A128EFN5)
  IMP + L-aspartate + GTP = N(6)-(1,2-dicarboxyethyl)-AMP + GDP + phosphate + 2 H(+) [RHEA:15753]
Step 2 of 2: adenylosuccinate lyase (EC 4.3.2.2). Genes: purB (ERS672216_00285, A0A128EBG3)
  (2S)-2-[5-amino-1-(5-phospho-beta-D-ribosyl)imidazole-4-carboxamido]succinate = 5-amino-1-(5-phospho-beta-D-ribosyl)imidazole-4-carboxamide + fumarate [RHEA:23920]
  N(6)-(1,2-dicarboxyethyl)-AMP = fumarate + AMP [RHEA:16853]

Not placed at a step:
Other members. Genes: purB2 (ERS672216_00782, A0A128EFL4)

Pathway: AMP biosynthesis via de novo pathway (purine metabolism) in Campylobacter geochelonis.
